Organism: Nocardia mangyaensis. Proteins placed by automatic annotation (unreviewed entries).

Member: thymidylate synthase (EC 2.1.1.45). Genes: thyA (BOX37_28730, A0A1J0VZ18)
  dUMP + (6R)-5,10-methylene-5,6,7,8-tetrahydrofolate = 7,8-dihydrofolate + dTMP [RHEA:12104]

Pathway: dTTP biosynthesis (pyrimidine metabolism) in Nocardia mangyaensis.
